A KEGG organism pathway
Organism: Nitratireductor thuwali (Prokaryotes > Bacteria > Alphaproteobacteria > Nitratireductor)
Projected from a reference pathway through KEGG orthologs, so not all of it need apply to this organism.

Reaction sequence 1:
(1) Tetrahydrofolate <=> 5,10-Methylenetetrahydrofolate. 5,10-Methylenetetrahydrofolate + Glycine + H2O <=> Tetrahydrofolate + L-Serine (R00945, EC 2.1.2.1). Catalysed by glycine hydroxymethyltransferase: glyA2 (NTH_03618).
(2) 5,10-Methylenetetrahydrofolate <=> 5,10-Methenyltetrahydrofolate. 5,10-Methylenetetrahydrofolate + NADP+ <=> 5,10-Methenyltetrahydrofolate + NADPH (R01220, EC 1.5.1.5). Catalysed by methylenetetrahydrofolate dehydrogenase (NADP+) / methenyltetrahydrofolate cyclohydrolase: folD (NTH_02888).
(3) 5,10-Methenyltetrahydrofolate <=> 10-Formyltetrahydrofolate. 5,10-Methenyltetrahydrofolate + H2O <=> 10-Formyltetrahydrofolate + H+ (R01655, EC 3.5.4.9). Catalysed by methylenetetrahydrofolate dehydrogenase (NADP+) / methenyltetrahydrofolate cyclohydrolase: folD.
(4) 10-Formyltetrahydrofolate <=> Tetrahydrofolate. Tetrahydrofolate + Formate + ATP <=> ADP + Orthophosphate + 10-Formyltetrahydrofolate (R00943, EC 6.3.4.3). Catalysed by formate--tetrahydrofolate ligase: fhs (NTH_00858).

Reaction sequence 2:
(1) Choline => Betaine aldehyde. Choline + Acceptor <=> Betaine aldehyde + Reduced acceptor (R01025, EC 1.1.99.1). Catalysed by choline dehydrogenase: betA (NTH_03351).
(2) Betaine aldehyde => Betaine. Betaine aldehyde + NAD+ + H2O <=> Betaine + NADH + 2 H+ (R02565, EC 1.2.1.8). Catalysed by betaine-aldehyde dehydrogenase: betB_2 (NTH_03350). Alternatively: Betaine aldehyde + NADP+ + H2O <=> Betaine + NADPH + 2 H+ (R02566, EC 1.2.1.8). Catalysed by betaine-aldehyde dehydrogenase: betB_2.

Reaction sequence 3 (genes listed for only part of it):
(1) L-Methionine => S-Adenosyl-L-methionine. Orthophosphate + Diphosphate + S-Adenosyl-L-methionine <=> ATP + L-Methionine + H2O (R00177, EC 2.5.1.6). Catalysed by S-adenosylmethionine synthetase: metK (NTH_02263).
(2) S-Adenosyl-L-methionine => S-Adenosyl-L-homocysteine. Reaction R04858. No gene is listed for this step.
(3) S-Adenosyl-L-homocysteine => L-Homocysteine. S-Adenosyl-L-homocysteine + H2O <=> Adenosine + L-Homocysteine (R00192, EC 3.13.2.1). Catalysed by adenosylhomocysteinase: ahcY (NTH_02080).
(4) L-Serine + L-Homocysteine => L-Cystathionine. Reaction R01290. No gene is listed for this step.

Further reactions:
  N,N-Dimethylglycine => Sarcosine. N,N-Dimethylglycine + Tetrahydrofolate + Electron-transferring flavoprotein <=> Sarcosine + 5,10-Methylenetetrahydrofolate + Reduced electron-transferring flavoprotein (R01565, EC 1.5.8.4). Catalysed by dimethylglycine dehydrogenase: abo_1 (NTH_00451), abo_2 (NTH_00487).
  5-Methyltetrahydrofolate <=> Tetrahydrofolate. 5-Methyltetrahydrofolate + L-Homocysteine <=> Tetrahydrofolate + L-Methionine (R00946, EC 2.1.1.13). Catalysed by 5-methyltetrahydrofolate--homocysteine methyltransferase: metH_1 (NTH_00455), acsE (NTH_00469).
  Tetrahydrofolate <=> 5,10-Methylenetetrahydrofolate. [Protein]-S8-aminomethyldihydrolipoyllysine + Tetrahydrofolate <=> Dihydrolipoylprotein + 5,10-Methylenetetrahydrofolate + Ammonia (R04125, EC 2.1.2.10). Catalysed by glycine cleavage system T protein (aminomethyltransferase): gcvT_1 (NTH_00292).
  5,10-Methylenetetrahydrofolate <=> Dihydrofolate. dUMP + 5,10-Methylenetetrahydrofolate <=> Dihydrofolate + dTMP (R02101, EC 2.1.1.45). Catalysed by thymidylate synthase: thyA (NTH_00543).
  Dihydrofolate <=> Tetrahydrofolate. Tetrahydrofolate + NAD+ <=> Dihydrofolate + NADH + H+ (R00936, EC 1.5.1.3). Catalysed by dihydrofolate reductase: dhfrIII (NTH_00542).
  Dihydrofolate <=> Tetrahydrofolate. Tetrahydrofolate + NADP+ <=> Dihydrofolate + NADPH + H+ (R00939, EC 1.5.1.3). Catalysed by dihydrofolate reductase: dhfrIII.
  5,10-Methylenetetrahydrofolate => 5-Methyltetrahydrofolate. 5-Methyltetrahydrofolate + NAD+ <=> 5,10-Methylenetetrahydrofolate + NADH + H+ (R07168, EC 1.5.1.54). Catalysed by methylenetetrahydrofolate reductase (NADH): yitJ (NTH_00468), metF (NTH_00611), NTH_01150.
  5,10-Methenyltetrahydrofolate => Folinic acid. Folinic acid <=> 5,10-Methenyltetrahydrofolate + H2O (R02300, EC 2.1.2.10). Catalysed by glycine cleavage system T protein (aminomethyltransferase): gcvT_1.
  Folinic acid => 5,10-Methenyltetrahydrofolate. ATP + Folinic acid + H+ <=> ADP + Orthophosphate + 5,10-Methenyltetrahydrofolate (R02301, EC 6.3.3.2). Catalysed by 5-formyltetrahydrofolate cyclo-ligase: NTH_01742.
  5,10-Methenyltetrahydrofolate => Tetrahydrofolate. 5'-Phosphoribosylglycinamide + 5,10-Methenyltetrahydrofolate + H2O <=> 5'-Phosphoribosyl-N-formylglycinamide + Tetrahydrofolate (R04326, EC 2.1.2.2). Catalysed by phosphoribosylglycinamide formyltransferase 1: purN (NTH_03565).
  10-Formyltetrahydrofolate => Tetrahydrofolate. 10-Formyltetrahydrofolate + H2O <=> Formate + Tetrahydrofolate (R00944, EC 3.5.1.10). Catalysed by formyltetrahydrofolate deformylase: purU_1 (NTH_01140), purU_2 (NTH_03073).
  10-Formyltetrahydrofolate <=> Tetrahydrofolate. 10-Formyltetrahydrofolate + 5'-Phosphoribosylglycinamide <=> Tetrahydrofolate + 5'-Phosphoribosyl-N-formylglycinamide (R04325, EC 2.1.2.2). Catalysed by phosphoribosylglycinamide formyltransferase 1: purN.
  10-Formyltetrahydrofolate <=> Tetrahydrofolate. 10-Formyltetrahydrofolate + 1-(5'-Phosphoribosyl)-5-amino-4-imidazolecarboxamide <=> Tetrahydrofolate + 1-(5'-Phosphoribosyl)-5-formamido-4-imidazolecarboxamide (R04560, EC 2.1.2.3). Catalysed by phosphoribosylaminoimidazolecarboxamide formyltransferase / IMP cyclohydrolase: purH (NTH_01916).
  Folate => Tetrahydrofolate. Tetrahydrofolate + 2 NAD+ <=> Folate + 2 NADH + 2 H+ (R00937, EC 1.5.1.3). Catalysed by dihydrofolate reductase: dhfrIII.
  Folate => Tetrahydrofolate. Tetrahydrofolate + 2 NADP+ <=> Folate + 2 NADPH + 2 H+ (R00940, EC 1.5.1.3). Catalysed by dihydrofolate reductase: dhfrIII.
  Folate <=> Dihydrofolate. Dihydrofolate + NAD+ <=> Folate + NADH + H+ (R02235, EC 1.5.1.3). Catalysed by dihydrofolate reductase: dhfrIII.
  Folate <=> Dihydrofolate. Dihydrofolate + NADP+ <=> Folate + NADPH + H+ (R02236, EC 1.5.1.3). Catalysed by dihydrofolate reductase: dhfrIII.

Other genes on the map:
  gcvP (NTH_00294): glycine cleavage system P protein (glycine dehydrogenase) [K00281; EC 1.4.4.2]
  lpd3 (NTH_01773): dihydrolipoyl dehydrogenase [K00382; EC 1.8.1.4]
  lpd (NTH_03947): dihydrolipoyl dehydrogenase [K00382; EC 1.8.1.4]
  gcvH (NTH_00293): glycine cleavage system H protein [K02437]

The pathway described above: One carbon pool by folate - Nitratireductor thuwali
KEGG pathway ntu00670
Class: Metabolism > Metabolism of cofactors and vitamins

Modules complete in this genome:
  Tetrahydrofolate biosynthesis, GTP => THF (M00126)
  C1-unit interconversion, prokaryotes (M00140)
  Betaine biosynthesis, choline => betaine (M00555)
  Glycine cleavage system (M00621)
